Organism: Solanum lycopersicum. PlantSEED functional roles with their genes and reactions; genes were assigned by protein similarity to curated Arabidopsis enzymes.

Long chain fatty acyl-CoA reductase [alcohol-forming] (EC 1.2.1.n2)
  genes: LOC101249557 (Solyc06g074410.2.1), Solyc01g104200.2.1, Solyc11g067170.1.1, LOC101255165 (Solyc11g067180.1.1), LOC101260469 (Solyc09g009580.2.1), Solyc09g009570.1.1, LOC101267260 (Solyc09g005940.2.1), LOC101262598 (Solyc03g051960.2.1), Solyc11g067190.1.1, LOC101250126 (Solyc06g074390.2.1)
  2 NADPH + 2 H+ + VERY-LONG-CHAIN-FATTY-ACYL-COA <=> 2 NADP + CoA + Very-Long-Chain-Alcohols
Long-chain-alcohol O-fatty-acyltransferase (EC 2.3.1.75)
  genes: Solyc03g083380.2.1, LOC101263851 (Solyc10g009430.2.1), LOC101259986 (Solyc01g107900.2.1)
  Fatty-Acyl-CoA + Very-Long-Chain-Alcohols <=> CoA + Wax-Esters
Fatty aldehyde decarbonylase (EC 4.1.99.-)
  genes: LOC101267647 (Solyc01g088430.2.1), LOC101268663 (Solyc12g100270.1.1), LOC101252060 (Solyc03g065250.2.1), Solyc01g088410.2.1, Solyc08g044260.2.1, LOC101267934 (Solyc01g088400.2.1)
  Very-Long-Chain-Aldehydes <=> CO + Alkanes
Diacylglycerol O-acyltransferase (EC 2.3.1.20)
  genes: Solyc03g083380.2.1, LOC101263851 (Solyc10g009430.2.1), LOC101259986 (Solyc01g107900.2.1), LOC101264840 (Solyc07g040740.2.1), LOC101245821 (Solyc12g008970.1.1), LOC101251763 (Solyc12g098850.1.1), LOC101245720 (Solyc02g068240.2.1)
  Butyryl-CoA + 1,2-dibutyrin <=> CoA + Tributyrin

PlantSEED subsystem: Cuticular wax.
Class: Lipids
MetaCyc pathways covered: cuticular wax biosynthesis